MapMan bin: Enzyme classification > EC_1 oxidoreductases > EC_1.10 oxidoreductase acting on diphenol or related substance as donor
Species: Lolium perenne
Database: MapMan bin assignment (PLAZA 5.0)
Identifier: 50.1.10
Parent bin: Enzyme classification > EC_1 oxidoreductases

Genes assigned to this bin (47):
- V3.Lp_chr1_0G14242
- V3.Lp_chr1_0G15078
- V3.Lp_chr1_0G918
- V3.Lp_chr1_0G9566
- V3.Lp_chr2_0G12654
- V3.Lp_chr2_0G13496
- V3.Lp_chr2_0G19204
- V3.Lp_chr2_0G24794
- V3.Lp_chr2_0G7980
- V3.Lp_chr3_0G17696
- V3.Lp_chr3_0G18042
- V3.Lp_chr3_0G20772
- V3.Lp_chr3_0G20778
- V3.Lp_chr3_0G20794
- V3.Lp_chr3_0G20800
- V3.Lp_chr3_0G25552
- V3.Lp_chr3_0G4710
- V3.Lp_chr3_0G4712
- V3.Lp_chr3_0G5400
- V3.Lp_chr4_0G14320
- V3.Lp_chr4_0G22362
- V3.Lp_chr4_0G270
- V3.Lp_chr4_0G28172
- V3.Lp_chr4_0G28534
- V3.Lp_chr4_0G7512
- V3.Lp_chr5_0G11846
- V3.Lp_chr5_0G16094
- V3.Lp_chr5_0G16124
- V3.Lp_chr5_0G16126
- V3.Lp_chr5_0G7850
- V3.Lp_chr5_0G7852
- V3.Lp_chr5_0G8948
- V3.Lp_chr6_0G16032
- V3.Lp_chr6_0G16034
- V3.Lp_chr6_0G16046
- V3.Lp_chr6_0G16056
- V3.Lp_chr6_0G16064
- V3.Lp_chr6_0G18284
- V3.Lp_chr6_0G3148
- V3.Lp_chr6_0G9592
- V3.Lp_chr7_0.1G11192
- V3.Lp_chr7_0.1G11862
- V3.Lp_chr7_0.1G2466
- V3.Lp_chr7_0.1G60
- V3.Lp_chr7_0.1G6678
- V3.Lp_chr7_0.1G9304
- V3.Lp_chr7_0.1G9308
